Malonyl-CoA biosynthesis in Oryza punctata

Class: Lipid metabolism. Proteins placed by automatic annotation (unreviewed entries).

Sub-pathway: malonyl-CoA from acetyl-CoA
Step 1 of 1: biotin carboxylase (EC 6.3.4.14); acetyl-CoA carboxylase (EC 6.4.1.2). Genes: OPUNC05G06090 (A0A0E0KZL1), OPUNC10G06470 (A0A0E0M6X2)
  N(6)-biotinyl-L-lysyl-[protein] + hydrogencarbonate + ATP = N(6)-carboxybiotinyl-L-lysyl-[protein] + ADP + phosphate + H(+) [RHEA:13501]
  hydrogencarbonate + acetyl-CoA + ATP = malonyl-CoA + ADP + phosphate + H(+) [RHEA:11308]
